# Bifidobacterium sp. ESL0790

Carbohydrate-active enzymes of this genome, by CAZy family (locus or protein name [GenBank protein]).
Taxonomy ID: 2983233
Lineage: cellular organisms; Bacteria; Bacillati; Actinomycetota; Actinomycetes; Bifidobacteriales; Bifidobacteriaceae; Bifidobacterium; unclassified Bifidobacterium
Glycoside Hydrolases (GH) in 16 proteins; GlycosylTransferases (GT) in 15 proteins; Carbohydrate Esterases (CE) in 2 proteins; Carbohydrate-Binding Modules (CBM) in 3 proteins

GH3
  OZY47_07295 [WEV72229.1]
GH13
  OZY47_04765 (fragment) [WEV71779.1]
  OZY47_05675 [WEV71942.1]
  OZY47_07620 [WEV72284.1]
  OZY47_00475 [WEV72500.1]
GH25
  OZY47_07985 [WEV72349.1]
GH25+CBM50+CBM50
  OZY47_06900 [WEV72163.1]
GH30
  OZY47_01090 [WEV72614.1]
GH31
  OZY47_01125 [WEV72621.1]
GH32
  OZY47_00595 [WEV72523.1]
GH42
  OZY47_05720 [WEV71951.1]
GH43
  OZY47_07205 [WEV72213.1]
GH65
  OZY47_06200 (fragment) [WEV72037.1]
GH151
  OZY47_02580 [WEV72864.1]
GH154
  OZY47_01055 [WEV72607.1]
GT2
  OZY47_06105 [WEV72018.1]
  OZY47_06095 [WEV72016.1]
  OZY47_07900 [WEV72332.1]
  OZY47_00650 [WEV72533.1]
  OZY47_05060 [WEV71830.1]
  OZY47_07605 [WEV72281.1]
  OZY47_07905 [WEV72333.1]
GT4
  OZY47_05465 [WEV71904.1]
  OZY47_04080 (GlgA) [WEV73130.1]
  OZY47_04355 [WEV73212.1]
GT20
  OZY47_00385 (OtsB) [WEV72488.1]
GT28
  OZY47_02545 [WEV72861.1]
GT51
  OZY47_07075 [WEV72191.1]
  OZY47_01595 [WEV72702.1]
GTnc
  OZY47_03495 [WEV73025.1]
CE4
  OZY47_01325 [WEV72657.1]
CE9
  OZY47_02600 (NagA) [WEV73180.1]
CBM50
  OZY47_02485 [WEV72851.1]
CBM67+GH78
  OZY47_01115 [WEV72619.1]